Chorismate biosynthesis in Aliiglaciecola lipolytica E3

Class: Metabolic intermediate biosynthesis. Proteins placed by automatic annotation (unreviewed entries).

Sub-pathway: chorismate from D-erythrose 4-phosphate and phosphoenolpyruvate
Step 1 of 7: 3-deoxy-7-phosphoheptulonate synthase (EC 2.5.1.54). Genes: aroG (GLIP_2654, K6X3R3)
  D-erythrose 4-phosphate + phosphoenolpyruvate + H2O = 7-phospho-2-dehydro-3-deoxy-D-arabino-heptonate + phosphate [RHEA:14717]
Step 2 of 7: 3-dehydroquinate synthase (EC 4.2.3.4). Genes: aroB (GLIP_3446, K6YXU7)
  7-phospho-2-dehydro-3-deoxy-D-arabino-heptonate = 3-dehydroquinate + phosphate [RHEA:21968]
Step 3 of 7: 3-dehydroquinate dehydratase (EC 4.2.1.10). Genes: aroQ (GLIP_3760, K6XXK7)
  3-dehydroquinate = 3-dehydroshikimate + H2O [RHEA:21096]
Step 4 of 7: shikimate dehydrogenase (NADP(+)) (EC 1.1.1.25). Genes: aroE (GLIP_0056, K6XM16)
  shikimate + NADP(+) = 3-dehydroshikimate + NADPH + H(+) [RHEA:17737]
Step 5 of 7: shikimate kinase (EC 2.7.1.71). Genes: aroK (GLIP_3447, K6XWM1)
  shikimate + ATP = 3-phosphoshikimate + ADP + H(+) [RHEA:13121]
Step 6 of 7: 3-phosphoshikimate 1-carboxyvinyltransferase (EC 2.5.1.19). Genes: aroA (GLIP_0220, K6WWR9)
  3-phosphoshikimate + phosphoenolpyruvate = 5-O-(1-carboxyvinyl)-3-phosphoshikimate + phosphate [RHEA:21256]
Step 7 of 7: chorismate synthase (EC 4.2.3.5). Genes: aroC (GLIP_0799, K6WYA9)
  5-O-(1-carboxyvinyl)-3-phosphoshikimate = chorismate + phosphate [RHEA:21020]
